RNA processing > pre-mRNA splicing > U12-type-intron-specific minor spliceosome > U11/U12 small nuclear ribonucleoprotein particle (snRNP) > protein factor (U11/U12-25K)
Eucalyptus grandis, MapMan bin assignment (PLAZA 5.0)

Identifier: 16.2.4.2.2
Parent bin: RNA processing > pre-mRNA splicing > U12-type-intron-specific minor spliceosome > U11/U12 small nuclear ribonucleoprotein particle (snRNP)

Genes assigned to this bin (1):
- LOC104450432 (U11/U12 small nuclear ribonucleoprotein 25 kDa protein)
